Riboflavin biosynthesis in Lachancea fermentati

Class: Cofactor biosynthesis. Proteins placed by automatic annotation (unreviewed entries).

Sub-pathway: 2-hydroxy-3-oxobutyl phosphate from D-ribulose 5-phosphate
Step 1 of 1: 3,4-dihydroxy-2-butanone-4-phosphate synthase (EC 4.1.99.12). Genes: LAFE_0E02278G (A0A1G4MCG5)
  D-ribulose 5-phosphate = (2S)-2-hydroxy-3-oxobutyl phosphate + formate + H(+) [RHEA:18457]

Sub-pathway: riboflavin from 2-hydroxy-3-oxobutyl phosphate and 5-amino-6-(D-ribitylamino)uracil
Step 1 of 2: 6,7-dimethyl-8-ribityllumazine synthase (EC 2.5.1.78). Genes: LAFE_0G18844G (A0A1G4MJ98)
  (2S)-2-hydroxy-3-oxobutyl phosphate + 5-amino-6-(D-ribitylamino)uracil = 6,7-dimethyl-8-(1-D-ribityl)lumazine + phosphate + 2 H2O + H(+) [RHEA:26152]
